Cardiolipin biosynthesis

Organism: Lolium perenne
Source: Plant Reactome R-LPR-1119260; GO: cardiolipin biosynthetic process (GO:0032049)

Inferred computationally, by protein orthology, from the curated rice pathway; names of forms and residue numbers follow that pathway's proteins.

Part of: Fatty acid and lipid metabolism

Steps, following the curated links (steps without a link are placed after those that make their inputs):

Reaction 1: phosphatidylglycerol-phosphate+H2O-->phosphatidyl-glycerol+phosphate
Reaction: H2O [mitochondrial matrix] + Phosphatidylglycerol phosphate [mitochondrial inner membrane] -> Pi [mitochondrial matrix] + L-1-phosphatidyl-glycerol [mitochondrial inner membrane]
Catalyst: Phosphatidylglycerophosphatase (KYUSg_chr3.32246) [mitochondrial matrix], phosphatidylglycerophosphatase activity (EC 3.1.3.27)
Where:
  L-1-phosphatidyl-glycerol = an L-1-phosphatidyl-glycerol
Leads to: step 2

Reaction 2: phosphatidyl-glycerol+CDP-diacylglycerol-->Cardiolipin+CMP
Reaction: L-1-phosphatidyl-glycerol [mitochondrial inner membrane] + CDP-DAG [mitochondrial inner membrane] -> cardiolipin [mitochondrial inner membrane] + CMP [mitochondrial matrix]
Catalyst: LOC127295882 [mitochondrial inner membrane], cardiolipin synthase activity (EC 2.7.8)
Where:
  CDP-DAG = CDP-diacylglycerol(2-)
  CMP = cytidine 5'-monophosphate(2-)

Reaction 3: CDP-DAG synthesis
Reaction: CTP [cytosol] + PA [cytosol] -> CDP-DAG [endoplasmic reticulum membrane] + PPi [cytosol]
Catalyst: KYUSg_chr5.16298 [endoplasmic reticulum membrane], phosphatidate cytidylyltransferase activity (EC 2.7.7.41)
Where:
  PA = phosphatidate(2-)
Follows, from another pathway: Synthesis of phosphatidic acid (in Phospholipid biosynthesis I)
Leads on, in another pathway, to: Synthesis of phosphatidylserine (in Phospholipid biosynthesis I)

Genes (3): KYUSg_chr3.32246, KYUSg_chr5.16298, LOC127295882